Organism: Tetraodon nigroviridis. Proteins placed by automatic annotation (unreviewed entries).

Sub-pathway: (S)-lactate from pyruvate
Step 1 of 1: L-lactate dehydrogenase (EC 1.1.1.27). Genes: ENSTNIG00000007239.1 (H3CP59), ENSTNIG00000011387.1 (H3D1E6), ENSTNIG00000016004.1 (H3DEZ9)
  (S)-lactate + NAD(+) = pyruvate + NADH + H(+) [RHEA:23444]

Pathway: pyruvate fermentation to lactate (fermentation) in Tetraodon nigroviridis.
